# Amino acid metabolism > biosynthesis > aspartate family

Organism: Arabidopsis thaliana
Source: MapMan bin assignment (Mercator4 X4, Ensembl Plants 39)

Amino acid metabolism > biosynthesis > aspartate family > asparagine (6):
AGT ASN1 ASN2 ASN3 ASPGA1 AT5G12040

Amino acid metabolism > biosynthesis > aspartate family > aspartate-derived amino acids (34):
CBL, VAT1, CARAB-AK-LYS, BCAT7, AT2G05830, BCAT-1, AT3G14390, MS3, AK-HSDH II, BCAT4, MS2, AT2G44040, BCAT3, AK-HSDH I, AT4G34840, AT1G50110, HMT2, AT5G53850, AK-LYS1, ATBCAT-5, BCAT-2, AT1G72810, AT3G23940, ARD1, HMT-1,
AT2G31810, AT1G14810, ATMS1, DHDPS1, AT3G58610, ARD3, AT1G33320, AT3G59890, ATARD2

Identifier: 4.1.2
Parent bin: Amino acid metabolism > biosynthesis
Child terms with annotated genes: Amino acid metabolism > biosynthesis > aspartate family > asparagine (6); Amino acid metabolism > biosynthesis > aspartate family > aspartate-derived amino acids (34)
